EMBL GEMs Amycolatopsis sacchari DSM 44468: Tyrosine, Tryptophan, and Phenylalanine Metabolism
Organism: Amycolatopsis sacchari DSM 44468
21 reactions and 26 genes.
The model file names no subsystems; reactions are grouped by the subsystem or pathway that their identifiers have in BiGG, VMH, KEGG or MetaCyc, so a group may be only a fragment of its pathway.

- D-Erythrose 4-phosphate + H2O + Phosphoenolpyruvate => 2-Dehydro-3-deoxy-D-arabino-heptonate 7-phosphate + Phosphate in the cytosol. 3-deoxy-D-arabino-heptulosonate 7-phosphate synthetase (EC 2.5.1.54), encoded by WP_091509962.1 or WP_091512975.1.
- 2-Dehydro-3-deoxy-D-arabino-heptonate 7-phosphate => 3-Dehydroquinate + Phosphate in the cytosol. 3-dehydroquinate synthase (EC 4.2.3.4), encoded by WP_091507608.1.
- 3-Dehydroquinate => 3-Dehydroshikimate + H2O in the cytosol. 3-dehydroquinate dehydratase, irreversible (EC 4.2.1.10), encoded by WP_091507606.1.
- 3-Dehydroshikimate + H+ + NADPH <=> NADP+ + Shikimate in the cytosol. Shikimate dehydrogenase (EC 1.1.1.282), encoded by WP_091506239.1 or WP_091507635.1.
- ATP + Shikimate => ADP + H+ + Shikimate 5-phosphate in the cytosol. Shikimate kinase (EC 2.7.1.71), encoded by WP_091507822.1.
- Phosphoenolpyruvate + Shikimate 5-phosphate <=> 5-O-(1-Carboxyvinyl)-3-phosphoshikimate + Phosphate in the cytosol. 3-phosphoshikimate 1-carboxyvinyltransferase (EC 2.5.1.19), encoded by WP_091512103.1.
- 5-O-(1-Carboxyvinyl)-3-phosphoshikimate => Chorismate + Phosphate in the cytosol. Chorismate synthase (EC 4.2.3.5), encoded by WP_091507610.1.
- Chorismate + L-Glutamine => Anthranilate + L-Glutamate + H+ + Pyruvate in the cytosol. Anthranilate synthase (EC 4.1.3.27), encoded by WP_091504520.1 or WP_091516159.1.
- Anthranilate + 5-Phospho-alpha-D-ribose 1-diphosphate => Diphosphate + N-(5-Phospho-D-ribosyl)anthranilate in the cytosol. Anthranilate phosphoribosyltransferase (EC 2.4.2.18), encoded by WP_091517194.1.
- N-(5-Phospho-D-ribosyl)anthranilate => 1-(2-Carboxyphenylamino)-1-deoxy-D-ribulose 5-phosphate in the cytosol. Phosphoribosylanthranilate isomerase (irreversible) (EC 5.3.1.24), encoded by WP_091516141.1.
- 1-(2-Carboxyphenylamino)-1-deoxy-D-ribulose 5-phosphate + H+ => C'-(3-Indolyl)-glycerol 3-phosphate + CO2 + H2O in the cytosol. Indole-3-glycerol-phosphate synthase (EC 4.1.1.48), encoded by WP_091516163.1.
- C'-(3-Indolyl)-glycerol 3-phosphate + L-Serine => Glyceraldehyde 3-phosphate + H2O + L-Tryptophan in the cytosol. Tryptophan synthase (indoleglycerol phosphate) (EC 4.2.1.20), encoded by WP_091516165.1 and WP_091516168.1.
- H2O + L-Tryptophan <=> Indole + Ammonium + Pyruvate in the cytosol. Tryptophanase (L-tryptophan) (EC 4.1.99.1), encoded by WP_091508990.1.
- Indole + L-Serine => H2O + L-Tryptophan in the cytosol. Tryptophan synthase (indole) (EC 4.2.1.20), encoded by WP_091516165.1 and WP_091516168.1.
- C'-(3-Indolyl)-glycerol 3-phosphate => Glyceraldehyde 3-phosphate + Indole in the cytosol. Tryptophan synthase (indoleglycerol phosphate) (EC 4.2.1.20), encoded by WP_091516165.1 and WP_091516168.1.
- 2-Oxoglutarate + L-Phenylalanine <=> L-Glutamate + Phenylpyruvate in the cytosol. Phenylalanine transaminase (EC 2.6.1.9), encoded by WP_091505064.1 or WP_091506626.1 or WP_091507363.1 or WP_091515182.1 or WP_091516377.1.
- 2-Oxoglutarate + L-Tyrosine <=> 3-(4-Hydroxyphenyl)pyruvate + L-Glutamate in the cytosol. Tyrosine transaminase (EC 2.6.1.1, 2.6.1.5, 2.6.1.57), encoded by WP_091505064.1 or WP_091507363.1 or WP_091515182.1 or WP_091516377.1.
- Chorismate => Prephenate in the cytosol. Chorismate mutase (EC 5.4.99.5), encoded by WP_091517157.1.
- NAD+ + Prephenate => 3-(4-Hydroxyphenyl)pyruvate + CO2 + NADH in the cytosol. Prephenate dehydrogenase (EC 1.3.1.12), encoded by WP_091509078.1.
- H+ + Prephenate => CO2 + H2O + Phenylpyruvate in the cytosol. Prephenate dehydratase (EC 4.2.1.91), encoded by WP_091507016.1.
- H+ + Indolepyruvate <=> CO2 + Indole 3 acetaldehyde in the cytosol. Indole 3 pyruvate decarboxylase (EC 4.1.1.74), encoded by WP_091504034.1.

Genes: WP_091517194.1, WP_091504520.1, WP_091516159.1, WP_091517157.1, WP_091507610.1, WP_091509962.1, WP_091512975.1, WP_091507608.1, WP_091507606.1, WP_091516163.1, WP_091504034.1, WP_091505064.1, WP_091506626.1, WP_091507363.1, WP_091515182.1, WP_091516377.1, WP_091509078.1, WP_091507016.1, WP_091516141.1, WP_091512103.1, WP_091506239.1, WP_091507635.1, WP_091507822.1, WP_091508990.1, WP_091516165.1, WP_091516168.1